Lipopolysaccharide biosynthesis in Allostigmatella aurantiaca DW4/3-1

Class: Bacterial outer membrane biogenesis. Proteins placed by automatic annotation (unreviewed entries).

Member: 3-deoxy-8-phosphooctulonate synthase (EC 2.5.1.55). Genes: kdsA (STAUR_1654, Q092T9)
  D-arabinose 5-phosphate + phosphoenolpyruvate + H2O = 3-deoxy-alpha-D-manno-2-octulosonate-8-phosphate + phosphate [RHEA:14053]
Member: 3-deoxy-manno-octulosonate cytidylyltransferase (EC 2.7.7.38). Genes: kdsB (STAUR_1667, Q092V2)
  3-deoxy-alpha-D-manno-oct-2-ulosonate + CTP = CMP-3-deoxy-beta-D-manno-octulosonate + diphosphate [RHEA:23448]
